Purine and Pyrimidine Biosynthesis in Thioflexothrix psekupsii D3
Subsystem of EMBL GEMs Thioflexothrix psekupsii D3, a genome-scale metabolic model of Thioflexothrix psekupsii D3. It holds 23 reactions and 21 genes.
The model file names no subsystems; reactions are grouped by the subsystem or pathway that their identifiers have in BiGG, VMH, KEGG or MetaCyc, so a group may be only a fragment of its pathway.

reaction | equation | compartment | EC | gene rule | PMID
Adenylosuccinate synthase | L-Aspartate + GTP + IMP → N6-(1,2-Dicarboxyethyl)-AMP + GDP + 2 H+ + Phosphate | cytosol | 6.3.4.4 | WP_086488274.1 | -
Adenylsuccinate lyase | N6-(1,2-Dicarboxyethyl)-AMP ⇌ AMP + Fumarate | cytosol | 4.3.2.2 | WP_086489309.1 | -
Adenylosuccinate lyase | (S)-2-[5-Amino-1-(5-phospho-D-ribosyl)imidazole-4-carboxamido]succinate ⇌ 5-Amino-1-(5-Phospho-D-ribosyl)imidazole-4-carboxamide + Fumarate | cytosol | 4.3.2.2 | WP_086489309.1 | -
Phosphoribosylaminoimidazolecarboxamide formyltransferase | 10-Formyltetrahydrofolate + 5-Amino-1-(5-Phospho-D-ribosyl)imidazole-4-carboxamide ⇌ 5-Formamido-1-(5-phospho-D-ribosyl)imidazole-4-carboxamide + 5,6,7,8-Tetrahydrofolate | cytosol | 2.1.2.3 | WP_086488201.1 | -
IMP cyclohydrolase | H2O + IMP ⇌ 5-Formamido-1-(5-phospho-D-ribosyl)imidazole-4-carboxamide | cytosol | 3.5.4.10 | WP_086488201.1 | -
Phosphoribosylglycinamide formyltransferase | 10-Formyltetrahydrofolate + N1-(5-Phospho-D-ribosyl)glycinamide ⇌ N2-Formyl-N1-(5-phospho-D-ribosyl)glycinamide + H+ + 5,6,7,8-Tetrahydrofolate | cytosol | 2.1.2.2 | WP_086489742.1 | -
Phosphoribosylformylglycinamidine synthase | ATP + N2-Formyl-N1-(5-phospho-D-ribosyl)glycinamide + L-Glutamine + H2O → ADP + 2-(Formamido)-N1-(5-phospho-D-ribosyl)acetamidine + L-Glutamate + H+ + Phosphate | cytosol | 6.3.5.3 | WP_086489364.1 | -
Phosphoribosylaminoimidazole synthase | ATP + 2-(Formamido)-N1-(5-phospho-D-ribosyl)acetamidine → ADP + 5-amino-1-(5-phospho-D-ribosyl)imidazole + 2 H+ + Phosphate | cytosol | 6.3.3.1 | WP_086489741.1 | -
Aspartate carbamoyltransferase | L-Aspartate + Carbamoyl phosphate → N-Carbamoyl-L-aspartate + H+ + Phosphate | cytosol | 2.1.3.2 | WP_086488677.1 | -
Dihydroorotase | (S)-Dihydroorotate + H2O ⇌ N-Carbamoyl-L-aspartate + H+ | cytosol | 3.5.2.3 | WP_086488657.1 or WP_086488678.1 | -
CTP synthase (glutamine) | ATP + L-Glutamine + H2O + UTP → ADP + CTP + L-Glutamate + 2 H+ + Phosphate | cytosol | 6.3.4.2 | WP_086488567.1 | -
Dihydoorotic acid dehydrogenase (quinone8) | (S)-Dihydroorotate + Ubiquinone-8 → Orotate + Ubiquinol-8 | cytosol | - | WP_086486648.1 | -
Orotate phosphoribosyltransferase | Orotidine 5'-phosphate + Diphosphate ⇌ Orotate + 5-Phospho-alpha-D-ribose 1-diphosphate | cytosol | 2.4.2.10 | WP_086487489.1 | -
Glutamine phosphoribosyldiphosphate amidotransferase | L-Glutamine + H2O + 5-Phospho-alpha-D-ribose 1-diphosphate → L-Glutamate + Diphosphate + 5-Phospho-beta-D-ribosylamine | cytosol | 2.4.2.14 | WP_086487974.1 | -
Phosphoribosylglycinamide synthase | ATP + Glycine + 5-Phospho-beta-D-ribosylamine ⇌ ADP + N1-(5-Phospho-D-ribosyl)glycinamide + H+ + Phosphate | cytosol | 6.3.4.13 | WP_086489386.1 | -
GAR transformylase-T | ATP + Formate + N1-(5-Phospho-D-ribosyl)glycinamide → ADP + N2-Formyl-N1-(5-phospho-D-ribosyl)glycinamide + H+ + Phosphate | cytosol | 2.1.2.- | - | -
Dihydroorotic acid (menaquinone-8) | (S)-Dihydroorotate + Menaquinone 8 → Menaquinol 8 + Orotate | cytosol | - | WP_086486648.1 | -
Dihydoorotic acid dehydrogenase  irreversible | (S)-Dihydroorotate + O2 → Hydrogen peroxide + Orotate | cytosol | 1.3.99.11 | WP_086486648.1 | -
IMP dehydrogenase | H2O + IMP + NAD+ → H+ + NADH + Xanthosine 5'-phosphate | cytosol | 1.1.1.205 | WP_086487580.1 or WP_086487601.1 or WP_086488326.1 | -
GMP synthase | ATP + Ammonium + Xanthosine 5'-phosphate → AMP + GMP + 2 H+ + Diphosphate | cytosol | 6.3.5.2 | WP_086489736.1 | -
GMP synthase | ATP + L-Glutamine + H2O + Xanthosine 5'-phosphate → AMP + L-Glutamate + GMP + 2 H+ + Diphosphate | cytosol | 6.3.5.2 | WP_086488287.1 or WP_086489736.1 | -
Orotidine-5'-phosphate decarboxylase | H+ + Orotidine 5'-phosphate → CO2 + UMP | cytosol | 4.1.1.23 | WP_086488431.1 | -
Phosphoribosylaminoimidazolesuccinocarboxamide synthase | 5-amino-1-(5-phospho-D-ribosyl)imidazole-4-carboxylate + L-Aspartate + ATP → (S)-2-[5-Amino-1-(5-phospho-D-ribosyl)imidazole-4-carboxamido]succinate + ADP + H+ + Phosphate | cytosol | 6.3.2.6 | WP_086488292.1 | -